EMBL GEMs Maribacter thermophilus HT7 2: Lysine metabolism
Organism: Maribacter thermophilus HT7 2
16 reactions and 9 genes.
The model file names no subsystems; reactions are grouped by the subsystem or pathway that their identifiers have in BiGG, VMH, KEGG or MetaCyc, so a group may be only a fragment of its pathway.

1. Lysine oxygenase (LYSMO), EC 1.13.12.2
   L-Lysine + O2 => CO2 + H+ + H2O + 5-Aminopentanamide  (cytosol)

2. APENTAMAH, EC 3.5.1.30
   H2O + 5-Aminopentanamide => 5-Aminopentanoate + Ammonia  (cytosol)
   Genes: WP_047246623.1

3. 5-aminopentanoate:2-oxoglutarate aminotransferase (APTNAT), EC 2.6.1.48
   2-Oxoglutarate + 5-Aminopentanoate <=> L-Glutamate + 5-Oxopentanoate  (cytosol)

4. 2 aminoadipate transaminase (AATA), EC 2.6.1.39
   L-Glutamate + 2 Oxoadipate <=> 2-Oxoglutarate + L 2 Aminoadipate  (cytosol)

5. Glutarate-semialdehyde:NAD+ oxidoreductase (OXPTNDH), EC 1.2.1.20
   H2O + Nicotinamide adenine dinucleotide + 5-Oxopentanoate => 2 H+ + Nicotinamide adenine dinucleotide - reduced + Glutarate  (cytosol)
   Genes: WP_013304911.1 or WP_047244902.1 or WP_047247413.1

6. Glutaryl-CoA synthetase (GLCOAS), EC 6.2.1.6
   ATP + Coenzyme A + Glutarate => ADP + Phosphate + Glutaryl-CoA  (cytosol)
   Genes: WP_047245392.1

7. Glutaryl-CoA dehydrogenase (citosol) (GLUTCOADHc), EC 1.3.99.7
   Flavin adenine dinucleotide oxidized + H+ + Glutaryl-CoA => Crotonoyl-CoA + CO2 + Flavin adenine dinucleotide reduced  (cytosol)
   Genes: WP_047246483.1

8. Lysine racemase (LYSRC), EC 5.1.1.9
   L-Lysine <=> D-Lysine  (cytosol)

9. D Lysinepyruvate aminotransferase (DLYSPYRAT)
   Pyruvate + D-Lysine <=> D-Alanine + 6-Amino-2-oxohexanoate  (cytosol)

10. PPD2CSPp spontaneous cyclization reaction (AOXHEXCYCL)
   6-Amino-2-oxohexanoate <=> H2O + Delta1-Piperideine-2-carboxylate  (cytosol)

11. L PipecolateNADP 2 oxidoreductase (1PPDCRc), EC 1.5.1.21
   H+ + Nicotinamide adenine dinucleotide phosphate - reduced + Delta1-Piperideine-2-carboxylate => Nicotinamide adenine dinucleotide phosphate + L-Pipecolate  (cytosol)

12. L Pipecolateoxygen 1 6 oxidoreductase (LPCOXc), EC 1.5.3.7
   O2 + L-Pipecolate => H+ + Hydrogen peroxide + 2,3,4,5-Tetrahydropyridine-2-carboxylate  (cytosol)

13. AAPSAS (AADSACYCL), EC 1.2.1.31, 1.4.1.18
   H+ + H2O + 2,3,4,5-Tetrahydropyridine-2-carboxylate <=> L 2 Aminoadipate 6 semialdehyde  (cytosol)

14. L-aminoadipate-semialdehyde dehydrogenase (NADH) (AASAD3), EC 1.2.1.31
   H2O + Nicotinamide adenine dinucleotide + L 2 Aminoadipate 6 semialdehyde => 2 H+ + Nicotinamide adenine dinucleotide - reduced + L 2 Aminoadipate  (cytosol)
   Genes: WP_047247065.1

15. 2 Oxoadipatelipoamde 2 oxidoreductase decarboxylating and acceptor succinylating (OXOADLR), EC 1.2.4.2
   H+ + 2 Oxoadipate + Lipoamide => CO2 + S-Glutaryldihydrolipoamide  (cytosol)
   Genes: WP_047246412.1

16. Glutaryl CoAdihydrolipoamide S succinyltransferase (GLCOASYNT), EC 2.3.1.61
   Coenzyme A + S-Glutaryldihydrolipoamide => Dihydrolipoamide + Glutaryl-CoA  (cytosol)
   Genes: WP_047246413.1

Genes: WP_047247065.1, WP_047246623.1, WP_047245392.1, WP_047246413.1, WP_047246483.1, WP_047246412.1, WP_013304911.1, WP_047244902.1, WP_047247413.1